Cytokine Signaling in Immune system

Organism: Sus scrofa
Source: Reactome R-SSC-1280215

Inferred computationally, by protein orthology, from the curated human pathway; names of forms and residue numbers follow that pathway's proteins.

PMID: 12613569

Part of: Immune System
Contains the pathways:
- Signaling by Interleukins
- TNFR2 non-canonical NF-kB pathway
- Interferon Signaling
- Growth hormone receptor signaling
- Signaling by CSF3 (G-CSF)
- FLT3 Signaling
- Prolactin receptor signaling

Members (sub-pathways included) (432): 47205819, 4860, 5004, 6774, 6776, 6789, 6881, 6972, 9295, 9704, A0A286ZS34, A0A287AFR7, A0A5G2QHB7, A0A5G2QZC6, A0A5K1UB41, A0A8W4F7R3, A0A8W4FET6, A0A8W4FF75, ABCE1, ABL2, ACTB, ADAR, ADRM1, ALPK1, APP, ARIH1, ATF1, ATF2, ATF6, BECN1, BIRC2, BRWD1, CAMK2B, CAMK2D, CAMK2G, CANX, CASP1, CASP3, CASP8, CBL, CD27, CD4, CD40, CD40LG, CD70, CDK1, CDKN1B, CENPS, CENPX, CHUK, CIEA, CLCF1, CNTF, CNTFR, COLORO, CREB1, CRK, CRKL, CRLF1, CRLF2, CSF1, CSF1R, CSF2, CSF2RA, CSF2RB, CSF3, CSF3R, CSK, CTF1, DHX9, DNAJC3, DRIPL, DUS2, DUSP3, DUSP4, DUSP6, DUSP7, EBI3, EDA, EDAR, EDARADD, EIF2AK2, EIF2AK3, EIF4A1, EIF4E, EIF4E2, EIF4E3, EIF4G1, EIF4G2, EIF4G3, F1RWB7, FAAP100, FAAP20, FAAP24, FANCA, FANCB, FANCC, FANCE, FANCF, FANCG, FANCL, FANCM, FKBP5, FLNB, FLT3, FLT3LG, FOS, FOXO3, FURIN, FYN, GAB2, GBP1, GBP2, GBP5, GH1, GRAP2, GRB10, GRB2, GSDMD, H3C14, H3C4, HCK, HERC5, HMGB1, HRAS, HSP90B1, HSPA1B, HSPA1L, HSPA5, HSPA8, I3L9F7, I3LP35, IFI44, IFI44L, IFI6, IFIT1, IFN-ALPHA-1, IFN-ALPHA-10, IFN-ALPHA-13, IFN-ALPHA-15, IFN-ALPHA-17, IFN-ALPHA-4, IFN-ALPHA-8, IFN-ALPHA-9, IFNA1, IFNAR1, IFNAR2, IFNB1, IFNG, IFNGR1, IFNGR2, IFNL3, IFNLR1, IKBKB, IKBKG, IL10, IL10RA, IL10RB, IL11, IL11RA, IL12A, IL12B, IL12RB1, IL12RB2, IL13, IL13RA1, IL13RA2, IL15, IL16, IL18, IL18BP, IL18R1, IL18RAP, IL19, IL1A, IL1B, IL1R1, IL1R2, IL1RAPL1, IL2, IL20, IL20RA, IL20RB, IL21, IL21R, IL22, IL22RA1, IL22RA2, IL23A, IL23R, IL24, IL26, IL27, IL27RA, IL29, IL2RA, IL2RB, IL2RG, IL31RA, IL33, IL33R, IL34, IL4, IL4R, IL5, IL5RA, IL6, IL6R, IL6ST, IL7, IL7R, IL9, IL9R, ILF2, ILF3, INPP5D, INPPL1, IRAK1, IRAK2, IRAK3, IRAK4, IRF3, IRF9, IRS1, IRS2, ISG15, JAK1, JAK2, JAK3, JUN, KPNB1, KRAS, LCK, LIF, LIFR, LMA, LOC100154047, LOC100155195, LOC100156936, LOC100737904, LOC110255300, LOC110258578, LRRC14, LTA, LTB, LTBR, LYN, MAP2K3, MAP2K4, MAP2K6, MAP3K14, MAP3K3, MAP3K7, MAP3K8, MAPK1, MAPK10, MAPK11, MAPK14, MAPK3, MAPK7, MAPK8, MAPK9, MAPKAPK2, MAPKAPK3, MAPT, MAVS, MX1, MX2, MYD88, N4BP1, NCK1, NEDD4, NFKB1, NFKB2, NFKBIA, NFKBIB, NKIRAS1, NKIRAS2, NLRC5, NNIP, NPM1, NRAS, OASL, OSM, OSMR, P4HB, PDE12, PELI1, PELI2, PELI3, PIAP, PIAS1, PIK3CB, PIK3CD, PIK3R1, PIK3R2, PIK3R3, PIM1, PLCG1, PPM1B, PPP2CA, PPP2CB, PPP2R1A, PPP2R1B, PPP2R5A, PPP2R5D, PRKACA, PRKCD, PRKRA, PRL, PRLR, PSMA3, PSMA6, PSMA7, PSMB1, PSMB2, PSMB3, PSMB7, PSMC1, PSMC2, PSMC3, PSMC4, PSMC6, PSMD1, PSMD11, PSMD12, PSMD13, PSMD14, PSMD2, PSMD3, PSMD6, PSMD7, PSMD8, PTK2B, PTPN1, PTPN11, PTPN2, PTPN6, PTPRZ1, RAPGEF1, RELA, RELB, RIGI, RIPK2, RNASEL, RPS27A, RPS6KA1, RPS6KA2, RPS6KA5, S100A12, S100B, SDC1, SFN, SH2B1, SH2B3, SHC1, SLA, SMARCA4, SNAP25, SNCA, SOCS1, SOCS2, SOCS3, SOCS5, SOCS6, SOS1, SOS2, SPHK1, SQSTM1, STAT1, STAT2, STAT3, STAT4, STAT5A, STAT5B, STAT6, STX1A, STX3, STX4, STXBP2, SUMO1, SYK, TAB1, TAB2, TAB3, TARBP2, TBK1, TEC, TIFA, TNF, TNFRSF11A, TNFRSF11B, TNFRSF12A, TNFRSF13B, TNFRSF13C, TNFRSF17, TNFRSF18, TNFRSF1A, TNFRSF1B, TNFRSF25, TNFRSF4, TNFRSF9, TNFSF11, TNFSF12, TNFSF13, TNFSF13B, TNFSF14, TNFSF15, TNFSF18, TNFSF4, TNFSF9, TNIP2, TOLLIP, TP53, TRAF2, TRAF3, TRAF6, TRIM25, TXLNA, TYK2, UBA52, UBA7, UBC, UBE2E1, UBE2L6, UBE2V1, USP14, USP18, VAMP2, VAV1, VRK3, YES1